Other types of O-glycan biosynthesis - Aurantiacibacter gangjinensis
KEGG pathway egn00514
Organism: Aurantiacibacter gangjinensis (Prokaryotes > Bacteria > Alphaproteobacteria > Aurantiacibacter)
The steps and any description are KEGG's general ones. This genome's genes are matched to them by orthology.
Class: Metabolism > Glycan biosynthesis and metabolism

O-linked glycosylation is the attachment of monosaccharides to the hydroxyl groups of amino acids, mostly serine and threonine, and is found in eukaryotes, archaea and bacteria. O-glycans exhibit diverse types of modifications where the innermost monosaccharide is N-acetylgalactosamine (map00512), mannose in mammals (map00515), and others (this map) including N-acetylglucosamine, fucose, glucose, galactose, mannose in yeast and arabinose in plants.

## Reactions
- Dolichyl phosphate D-mannose + [Protein]-L-serine <=> Dolichyl phosphate + G13027 (R07620, EC 2.4.1.109). Catalysed by dolichyl-phosphate-mannose-protein mannosyltransferase: BMF35_a1469.
